# Nucleotide excision repair - Candidatus Kirkpatrickella diaphorinae
KEGG pathway kdp03420
Organism: Candidatus Kirkpatrickella diaphorinae (Prokaryotes > Bacteria > Alphaproteobacteria > Kirkpatrickella)
Projected from a reference pathway through KEGG orthologs, so not all of it need apply to this organism.
Class: Genetic Information Processing > Replication and repair

Nucleotide excision repair (NER) is a mechanism to recognize and repair bulky DNA damage caused by compounds, environmental carcinogens, and exposure to UV-light. In humans hereditary defects in the NER pathway are linked to at least three diseases: xeroderma pigmentosum (XP), Cockayne syndrome (CS), and trichothiodystrophy (TTD). The repair of damaged DNA involves at least 30 polypeptides within two different sub-pathways of NER known as transcription-coupled repair (TCR-NER) and global genome repair (GGR-NER). TCR refers to the expedited repair of lesions located in the actively transcribed strand of genes by RNA polymerase II (RNAP II). In GGR-NER the first step of damage recognition involves XPC-hHR23B complex together with XPE complex (in prokaryotes, uvrAB complex). The following steps of GGR-NER and TCR-NER are similar.

Genes
- mfd (N5W20_02535): transcription-repair coupling factor [K03723; EC 5.6.2.4]
- uvrA (N5W20_08500): excinuclease ABC subunit UvrA [K03701]
- uvrB (N5W20_04730): excinuclease ABC subunit UvrB [K03702]
- uvrC (N5W20_03300): excinuclease ABC subunit UvrC [K03703]
- N5W20_02740: UvrD-helicase domain-containing protein [K03657; EC 5.6.2.4]
- polA (N5W20_01195): DNA polymerase I [K02335; EC 2.7.7.7]
- ligA (N5W20_02005): NAD-dependent DNA ligase LigA [K01972; EC 6.5.1.2]
